Organism: Anthoceros agrestis
Source: MapMan bin assignment (PLAZA 5.0)

Genes assigned to this bin (1):
- AagrBONN_evm.TU.Sc2ySwM_362.2365

MapMan bin: RNA processing > organelle machinery > pre-mRNA splicing > plastidial RNA splicing > splicing factor (HPE1)
Identifier: 16.11.4.1.6
Parent bin: RNA processing > organelle machinery > pre-mRNA splicing > plastidial RNA splicing
